D-alanine biosynthesis in Aquimarina algicola

Class: Amino-acid biosynthesis. Proteins placed by automatic annotation (unreviewed entries).

Sub-pathway: D-alanine from L-alanine
Step 1 of 1: alanine racemase (EC 5.1.1.1). Genes: alr (FHK87_09125, A0A504JIQ3)
  L-alanine = D-alanine [RHEA:20249]
